MapMan bin: Solute transport > carrier-mediated transport > CDF superfamily > CDF family
Species: Spirodela polyrhiza
Database: MapMan bin assignment (PLAZA 5.0)
Identifier: 24.2.9.2
Parent bin: Solute transport > carrier-mediated transport > CDF superfamily
Child terms with annotated genes: Solute transport > carrier-mediated transport > CDF superfamily > CDF family > iron/zinc cation transporter (Fe/Zn-CDF) (1); Solute transport > carrier-mediated transport > CDF superfamily > CDF family > manganese cation transporter (Mn-CDF) (3); Solute transport > carrier-mediated transport > CDF superfamily > CDF family > zinc cation transporter (Zn-CDF) (6); Solute transport > carrier-mediated transport > CDF superfamily > CDF family > metal cation transporter (1)

Solute transport > carrier-mediated transport > CDF superfamily > CDF family > iron/zinc cation transporter (Fe/Zn-CDF) (1):
Spipo22G0011900

Solute transport > carrier-mediated transport > CDF superfamily > CDF family > manganese cation transporter (Mn-CDF) (3):
- Spipo8G0061800
- Spipo15G0043200
- Spipo6G0069700

Solute transport > carrier-mediated transport > CDF superfamily > CDF family > zinc cation transporter (Zn-CDF) (6):
- Spipo11G0036900
- Spipo16G0038500
- Spipo11G0047900
- Spipo10G0049200
- Spipo16G0038600
- Spipo1G0077300

Solute transport > carrier-mediated transport > CDF superfamily > CDF family > metal cation transporter (1):
Spipo12G0059500
